Lysine metabolism in Pseudoclavibacter soli DSM 23366
Subsystem of EMBL GEMs Pseudoclavibacter soli DSM 23366, a genome-scale metabolic model of Pseudoclavibacter soli DSM 23366. It holds 8 reactions and 4 genes.
The model file names no subsystems; reactions are grouped by the subsystem or pathway that their identifiers have in BiGG, VMH, KEGG or MetaCyc, so a group may be only a fragment of its pathway.

1. D Lysine2 oxoglutarate aminotransferase (DLYSOXGAT)
   2-Oxoglutarate + D-Lysine ⇌ D-Glutamate + 6-Amino-2-oxohexanoate  (cytosol)

2. D Lysinepyruvate aminotransferase (DLYSPYRAT)
   Pyruvate + D-Lysine ⇌ D-Alanine + 6-Amino-2-oxohexanoate  (cytosol)

3. Lysine oxygenase (LYSMO), EC 1.13.12.2
   L-Lysine + O2 → CO2 + H+ + H2O + 5-Aminopentanamide  (cytosol)

4. APENTAMAH, EC 3.5.1.30
   H2O + 5-Aminopentanamide → 5-Aminopentanoate + Ammonia  (cytosol)
   Genes: WP_036960334.1

5. 5-aminopentanoate:2-oxoglutarate aminotransferase (APTNAT), EC 2.6.1.48
   2-Oxoglutarate + 5-Aminopentanoate ⇌ L-Glutamate + 5-Oxopentanoate  (cytosol)

6. Glutarate-semialdehyde:NAD+ oxidoreductase (OXPTNDH), EC 1.2.1.20
   H2O + Nicotinamide adenine dinucleotide + 5-Oxopentanoate → 2 H+ + Nicotinamide adenine dinucleotide - reduced + Glutarate  (cytosol)
   Genes: WP_028245592.1 or WP_028245887.1

7. Glutaryl-CoA synthetase (GLCOAS), EC 6.2.1.6
   ATP + Coenzyme A + Glutarate → ADP + Phosphate + Glutaryl-CoA  (cytosol)

8. Glutaryl-CoA dehydrogenase (citosol) (GLUTCOADHc), EC 1.3.99.7
   Flavin adenine dinucleotide oxidized + H+ + Glutaryl-CoA → Crotonoyl-CoA + CO2 + Flavin adenine dinucleotide reduced  (cytosol)
   Genes: WP_028244955.1

Genes: WP_036960334.1, WP_028244955.1, WP_028245592.1, WP_028245887.1